EMBL GEMs Nocardia miyunensis NBRC 108239: Arginine and proline metabolism
Organism: Nocardia miyunensis NBRC 108239
37 reactions and 49 genes.
The model file names no subsystems; reactions are grouped by the subsystem or pathway that their identifiers have in BiGG, VMH, KEGG or MetaCyc, so a group may be only a fragment of its pathway.

1. Acetylornithine deacetylase (ACODA), EC 3.5.1.16
   N2-Acetyl-L-ornithine + H2O => Acetate + Ornithine  (cytosol)
   Genes: WP_067669667.1

2. Ornithine carbamoyltransferase (OCBT), EC 2.1.3.3
   Carbamoyl phosphate + Ornithine <=> L-Citrulline + H+ + Phosphate  (cytosol)
   Genes: WP_067668977.1

3. Argininosuccinate synthase (ARGSS), EC 6.3.4.5
   L-Aspartate + ATP + L-Citrulline => AMP + N(omega)-(L-Arginino)succinate + H+ + Diphosphate  (cytosol)
   Genes: WP_067668983.1

4. Argininosuccinate lyase (ARGSL), EC 4.3.2.1
   N(omega)-(L-Arginino)succinate <=> L-Arginine + Fumarate  (cytosol)
   Genes: WP_067668985.1

5. Arginine decarboxylase (ARGDC), EC 4.1.1.19
   L-Arginine + H+ => Agmatine + CO2  (cytosol)
   Genes: WP_067681589.1 or WP_084531148.1 or WP_084531709.1

6. L Arginine pyruvate transaminase (ARUH), EC 2.6.1.84
   L-Arginine + Pyruvate <=> L-Alanine + 2-Oxoarginine  (cytosol)
   Genes: WP_067673993.1

7. Oxoarginine decarboxylase (OARGDC), EC 4.1.1.75
   H+ + 2-Oxoarginine => CO2 + 4-Guanidinobutanal  (cytosol)
   Genes: WP_067668520.1

8. 4 Guanidinobutanoate (GDBTALDH), EC 1.2.1.54
   H2O + NAD+ + 4-Guanidinobutanal => 2 H+ + NADH + 4 Guanidinobutanoate  (cytosol)
   Genes: WP_067663083.1

9. 4-Guanidinobutanoate amidinohydrolase (GUDBUTNAH), EC 3.5.3.7
   H2O + 4 Guanidinobutanoate => 4-Aminobutanoate + Urea  (cytosol)
   Genes: WP_067669721.1

10. 4-aminobutyrate transaminase (ABTA), EC 2.6.1.19
   4-Aminobutanoate + 2-Oxoglutarate => L-Glutamate + Succinic semialdehyde  (cytosol)
   Genes: WP_067678515.1 or WP_084531572.1 or WP_084531788.1

11. N-acetylglutamate synthase (ACGS), EC 2.3.1.1
   Acetyl-CoA + L-Glutamate => N-Acetyl-L-glutamate + CoA + H+  (cytosol)
   Genes: WP_067668615.1 or WP_084531008.1

12. Acetylglutamate kinase (ACGK), EC 2.7.2.8
   N-Acetyl-L-glutamate + ATP => N-Acetyl-L-glutamyl 5-phosphate + ADP  (cytosol)
   Genes: WP_067668973.1

13. N-acetyl-g-glutamyl-phosphate reductase (AGPR), EC 1.2.1.38
   N-Acetyl-L-glutamate 5-semialdehyde + NADP+ + Phosphate <=> N-Acetyl-L-glutamyl 5-phosphate + H+ + NADPH  (cytosol)
   Genes: WP_067669080.1

14. Acetylornithine transaminase (ACOTA), EC 2.6.1.11
   N2-Acetyl-L-ornithine + 2-Oxoglutarate <=> N-Acetyl-L-glutamate 5-semialdehyde + L-Glutamate  (cytosol)
   Genes: WP_067668975.1 or WP_067676375.1

15. N-acetylornithine deacetylase (NACODA)
   N-Acetyl-L-glutamate 5-semialdehyde + H2O => Acetate + L-Glutamate 5-semialdehyde  (cytosol)
   Genes: WP_067669667.1

16. L-glutamate 5-semialdehyde dehydratase (spontaneous) (G5SADs)
   L-Glutamate 5-semialdehyde => 1-Pyrroline-5-carboxylate + H+ + H2O  (cytosol)
   Genes: none (spontaneous)

17. 1-pyrroline-5-carboxylate dehydrogenase (P5CD), EC 1.5.1.12
   1-Pyrroline-5-carboxylate + 2 H2O + NAD+ => L-Glutamate + H+ + NADH  (cytosol)
   Genes: WP_067677500.1

18. Glutamate 5-kinase (GLU5K), EC 2.7.2.11
   ATP + L-Glutamate => ADP + L-Glutamate 5-phosphate  (cytosol)
   Genes: WP_067665155.1

19. Glutamate-5-semialdehyde dehydrogenase (G5SD), EC 1.2.1.41
   L-Glutamate 5-phosphate + H+ + NADPH => L-Glutamate 5-semialdehyde + NADP+ + Phosphate  (cytosol)
   Genes: WP_084530541.1

20. Glutamate 5 semialdehyde dehydrogenase (G5SD2), EC 1.2.1.41
   L-Glutamate 5-phosphate + H+ + NADH => L-Glutamate 5-semialdehyde + NAD+ + Phosphate  (cytosol)
   Genes: WP_084530541.1

21. 2-keto-4-methylthiobutyrate transamination (UNK3), EC 2.6.1.5, 2.6.1.57
   L-Glutamate + 2-keto-4-methylthiobutyrate => 2-Oxoglutarate + L-Methionine  (cytosol)
   Genes: WP_067682176.1

22. Putrescine Transaminase (PTRCTA), EC 2.6.1.82
   2-Oxoglutarate + Putrescine => 4-Aminobutanal + L-Glutamate  (cytosol)
   Genes: WP_067678515.1

23. Aminobutyraldehyde dehydrogenase (ABUTD), EC 1.2.1.3
   4-Aminobutanal + H2O + NAD+ => 4-Aminobutanoate + 2 H+ + NADH  (cytosol)
   Genes: WP_067671178.1 or WP_067676292.1 or WP_067682900.1 or WP_084531467.1

24. Pyrroline-5-carboxylate reductase (P5CR), EC 1.5.1.2
   1-Pyrroline-5-carboxylate + 2 H+ + NADPH => NADP+ + L-Proline  (cytosol)
   Genes: WP_067674740.1

25. Proline dehydrogenase (PROD2), EC 1.5.99.8
   FAD + L-Proline => 1-Pyrroline-5-carboxylate + FADH2 + H+  (cytosol)
   Genes: WP_067677500.1 or WP_084530977.1

26. Pyrroline-5-carboxylate reductase(nadh) (P5CRx), EC 1.5.99.8
   1-Pyrroline-5-carboxylate + 2 H+ + NADH => NAD+ + L-Proline  (cytosol)
   Genes: WP_067674740.1

27. Succinate-semialdehyde dehydrogenase (NAD) (SSALx), EC 1.2.1.24
   H2O + NAD+ + Succinic semialdehyde => 2 H+ + NADH + Succinate  (cytosol)
   Genes: WP_067671038.1 or WP_067672589.1 or WP_067674536.1 or WP_084531906.1 or (WP_067669253.1 and WP_067672984.1)

28. Succinate-semialdehyde dehydrogenase (NADP) (SSALy), EC 1.2.1.79
   H2O + NADP+ + Succinic semialdehyde => 2 H+ + NADPH + Succinate  (cytosol)
   Genes: WP_067662094.1 or WP_067669253.1 or WP_067671038.1 or WP_067672201.1 or WP_067672411.1 or WP_067672984.1 or WP_067674536.1 or WP_067675985.1 or WP_067680435.1 or WP_084531906.1 or (WP_067669253.1 and WP_067672984.1)

29. Ornithine cyclodeaminase (ORNCD), EC 4.3.1.12
   Ornithine => Ammonium + L-Proline  (cytosol)
   Genes: WP_067670319.1 or WP_067670543.1

30. Ornithine Decarboxylase (ORNDC), EC 4.1.1.17
   H+ + Ornithine => CO2 + Putrescine  (cytosol)
   Genes: WP_067665097.1

31. Spermidine synthase (SPMS), EC 2.5.1.16
   S-Adenosylmethioninamine + Putrescine => 5-Methylthioadenosine + H+ + Spermidine  (cytosol)

32. 5  methylthioadenosine phosphorylase (MTAP), EC 2.4.2.28
   5-Methylthioadenosine + Phosphate => Adenine + 5-Methylthio-5-deoxy-D-ribose 1-phosphate  (cytosol)
   Genes: WP_067674129.1

33. 5-methylthioribose-1-phosphate isomerase (MTRI), EC 5.3.1.23
   5-Methylthio-5-deoxy-D-ribose 1-phosphate <=> 5-Methylthio-5-deoxy-D-ribulose 1-phosphate  (cytosol)
   Genes: WP_084531046.1

34. 5-Methylthio-5-deoxy-D-ribulose 1-phosphate dehydratase (MDRPD), EC 4.2.1.109
   5-Methylthio-5-deoxy-D-ribulose 1-phosphate => H2O + 2,3-diketo-5-methylthio-1-phosphopentane  (cytosol)

35. 2,3-diketo-5-methylthio-1-phosphopentane degradation reaction (DKMPPD)
   H2O + O2 + 2,3-diketo-5-methylthio-1-phosphopentane => Formate + 2 H+ + Phosphate + 2-keto-4-methylthiobutyrate  (cytosol)

36. Adenosylmethionine decarboxylase (ADMDC), EC 4.1.1.50
   S-Adenosyl-L-methionine + H+ => S-Adenosylmethioninamine + CO2  (cytosol)
   Genes: WP_067664864.1

37. Carbamoyl-phosphate synthase (glutamine-hydrolysing) (CBPS), EC 6.3.5.5
   2 ATP + L-Glutamine + H2O + Bicarbonate => 2 ADP + Carbamoyl phosphate + L-Glutamate + 2 H+ + Phosphate  (cytosol)
   Genes: WP_067677998.1 or WP_084531876.1

Genes: WP_067678515.1, WP_084531572.1, WP_084531788.1, WP_067671178.1, WP_067676292.1, WP_067682900.1, WP_084531467.1, WP_067668973.1, WP_067668615.1, WP_084531008.1, WP_067669667.1, WP_067668975.1, WP_067676375.1, WP_067664864.1, WP_067669080.1, WP_067681589.1, WP_084531148.1, WP_084531709.1, WP_067668985.1, WP_067668983.1, WP_067673993.1, WP_067677998.1, WP_084531876.1, WP_084530541.1, WP_067663083.1, WP_067665155.1, WP_067669721.1, WP_067674129.1, WP_084531046.1, WP_067668520.1, WP_067668977.1, WP_067670319.1, WP_067670543.1, WP_067665097.1, WP_067677500.1, WP_067674740.1, WP_084530977.1, WP_067671038.1, WP_067672589.1, WP_067674536.1, WP_084531906.1, WP_067669253.1, WP_067672984.1, WP_067662094.1, WP_067672201.1, WP_067672411.1, WP_067675985.1, WP_067680435.1, WP_067682176.1